nonaprenyl diphosphate biosynthesis II

Organism: Solanum pennellii
Source: SpennelliiCyc enzyme list, placed on PMN pathways by enzyme name (computationally predicted pathway/genome database)

Identifier: PWY-6520
Synonyms: solanesyl diphosphate biosynthesis; solanesyl pyrophosphate biosynthesis
Pathway class: Polyprenyl Biosynthesis
Linked pathways: (2E,6E)-farnesyl diphosphate -> trans, trans-farnesyl diphosphate biosynthesis
Evidence in the reference record: computational

Summary (from the reference record of this pathway):
Isoprenoids are among the most diverse and widely distributed natural compounds. They include both essential products (sterols, quinones, prenylated proteins, chlorophylls) and secondary metabolites (plant terpenoids and hormones) [PMID 15024605]. In this pathway all-trans-geranyl-geranyl diphosphate and multiple units of isopentenyl diphosphate (IPP) undergo a series of polymerizations to form a polyisoprenoid chain of nine units, known as all-trans-nonaprenyl diphosphate or solanesyl diphosphate. In most organisms, the enzyme that adds the isoprenyl units to form all-trans-nonaprenyl diphosphate prefers geranyl diphosphate, as described in nonaprenyl diphosphate biosynthesis I. However, the enzymes found in Arabidopsis thaliana were shown to prefer all-trans-geranyl-geranyl diphosphate [PMID 12437513]. Additional isoprenoid units are added to a maximal length that is determined by the specific synthase. Most organisms generate polyprenyl chains of predominantly one length. Once completed, the polyprenyl chain is incorporated into other molecules, such as quinones. However, the enzyme that attaches the polyprenyl chain to the quinone precursor molecule does not have a preference towards a particular length. Thus, the length of the polyprenyl chain in the mature quinone molecule is determined by the predominant polyprenyl diphosphate synthase enzyme of the organism. Quinones with nine isoprenyl units in the side chains are very common. They are the predominant form of plastoquinones, found in green plants and cyanobacteria, and are the major quinones in some large Gram-negative and Gram-positive genera, including the Pseudomonads and the Streptococci. Nine-isoprenyl quinones are also found in many animals, including the rat. Arabidopsis thaliana col possesses two alleles of solanesyl diphosphate synthases - SPS2 supplies the precursor of the plastoquinone side-chain, while SPS1 contributes to the biosynthesis of the ubiquinone side-chain [PMID 15784989]. A third view of the pathway (PWY-5805-ARA) shows FPP as the starting compound and explicitly depicts the intermediate compounds.

Steps:
1. geranylgeranyl diphosphate + 5 3-methylbut-3-en-1-yl diphosphate => all-trans-nonaprenyl diphosphate + 5 diphosphate (EC 2.5.1.85; RXN-11486)
   enzyme: geranylgeranyl-diphosphate all-trans-nonaprenyl diphosphate synthase, encoded by Sopen07g030260

Genes (1): Sopen07g030260
